One subsystem of AGORA2 Faecalibacterium prausnitzii ERR1022327, a genome-scale metabolic model of Faecalibacterium prausnitzii ERR1022327, version 2.01: 18 reactions.

reaction | equation | compartment | EC | gene rule | PMID
Chorismate pyruvate lyase | chorismate → 4-hydroxybenzoate + Pyruvate | cytosol | 4.1.3.40 | - | -
Hydroxybenzoate octaprenyltransferase | 4-hydroxybenzoate + all-trans-Octaprenyl diphosphate → 3-Octaprenyl-4-hydroxybenzoate + Diphosphate | cytosol | 2.5.1.39 | - | -
Octaprenyl-hydroxybenzoate decarboxylase | 3-Octaprenyl-4-hydroxybenzoate + proton → 2-Octaprenylphenol + Carbon dioxide | cytosol | 4.1.1.- | - | -
2-Octaprenylphenol hydroxylase (anaerobic) | 2-Octaprenylphenol + 2 ATP + 3 Water + Nicotinamide adenine dinucleotide → 2-Octaprenyl-6-hydroxyphenol + 2 ADP + 3 proton + Nicotinamide adenine dinucleotide - reduced + 2 hydrogenphosphate | cytosol | - | - | -
2-octaprenyl-6-hydroxyphenol methylase | 2-Octaprenyl-6-hydroxyphenol + S-Adenosyl-L-methionine → 2-Octaprenyl-6-methoxyphenol + S-Adenosyl-L-homocysteine + proton | cytosol | 2.1.1.222, 2.1.1.64 | - | -
2-octaprenyl-6-methoxyphenol hydroxylase (anaerobic) | 2-Octaprenyl-6-methoxyphenol + 2 ATP + 3 Water + Nicotinamide adenine dinucleotide → 2-Octaprenyl-6-methoxy-1,4-benzoquinol + 2 ADP + 3 proton + Nicotinamide adenine dinucleotide - reduced + 2 hydrogenphosphate | cytosol | 1.14.13.- | - | -
2-Octaprenyl-6-methoxy-benzoquinol methylase | 2-Octaprenyl-6-methoxy-1,4-benzoquinol + S-Adenosyl-L-methionine → 2-Octaprenyl-3-methyl-6-methoxy- 1,4-benzoquinol + S-Adenosyl-L-homocysteine + proton | cytosol | 2.1.1.201 | - | -
2-Octaprenyl-3-methyl-6-methoxy-1,4-benzoquinol hydroxylase (anaerobic) | 2-Octaprenyl-3-methyl-6-methoxy- 1,4-benzoquinol + 2 ATP + 3 Water + Nicotinamide adenine dinucleotide → 2-Octaprenyl-3-methyl-5-hydroxy-6-methoxy-1,4-benzoquinol + 2 ADP + 3 proton + Nicotinamide adenine dinucleotide - reduced + 2 hydrogenphosphate | cytosol | 1.14.13.- | - | -
3-Dimethylubiquinonol 3-methyltransferase | 2-Octaprenyl-3-methyl-5-hydroxy-6-methoxy-1,4-benzoquinol + S-Adenosyl-L-methionine → S-Adenosyl-L-homocysteine + proton + Ubiquinol-8 | cytosol | 2.1.1.64 | - | -
S-adenosylmethione:2-demthylmenaquinone methyltransferase (menaquinone 7), reversed | S-Adenosyl-L-homocysteine + proton + Menaquinone 7 → 2-Demethylmenaquinone 7 + S-Adenosyl-L-methionine | cytosol | 2.1.1.163 | - | -
1,4-dihydroxy-2-naphthoate polyprenyltransferase | 2-Demethylmenaquinone 7 + Carbon dioxide + Nicotinamide adenine dinucleotide - reduced + Diphosphate → 1,4-Dihydroxy-2-naphthoate + all-trans-Heptaprenyl diphosphate + Nicotinamide adenine dinucleotide | cytosol | 2.5.1.74 | - | -
1,4-dihydroxy-2-naphthoate octaprenyltransferase | 1,4-Dihydroxy-2-naphthoate + proton + all-trans-Octaprenyl diphosphate → 2-Demethylmenaquinol 8 + Carbon dioxide + Diphosphate | cytosol | 2.5.1.74 | - | -
S-adenosylmethione:2-demthylmenaquinone methyltransferase (menaquinone 8) | 2-Demethylmenaquinone 8 + S-Adenosyl-L-methionine → S-Adenosyl-L-homocysteine + proton + Menaquinone 8 | cytosol | - | - | -
2 succinyl 6 hydroxy 2 4 cyclohexadiene 1 carboxylate synthase | 2-Oxoglutarate + proton + Isochorismate ⇌ 2-Succinyl-6-hydroxy-2,4-cyclohexadiene-1-carboxylate + Carbon dioxide + Pyruvate | cytosol | 4.2.99.20, 2.2.1.9 | - | -
O-succinylbenzoate-CoA synthase | 2-Succinyl-6-hydroxy-2,4-cyclohexadiene-1-carboxylate → Water + o-Succinylbenzoate | cytosol | 4.2.1.- | - | -
o-succinylbenzoate-CoA ligase | ATP + Coenzyme A + o-Succinylbenzoate → AMP + Diphosphate + O-Succinylbenzoyl-CoA | cytosol | 6.2.1.26 | - | -
naphthoate synthase | O-Succinylbenzoyl-CoA → Coenzyme A + 1,4-Dihydroxy-2-naphthoate | cytosol | 4.1.3.36 | - | -
isochorismate synthase | chorismate ⇌ Isochorismate | cytosol | 5.4.99.6 | - | -

Subsystem: Ubiquinone and other terpenoid-quinone biosynthesis